Protein homeostasis
Marchantia polymorpha, MapMan bin assignment (PLAZA 5.0)

Identifier: 19
Child terms with annotated genes: Protein homeostasis > protein quality control (57); Protein homeostasis > ubiquitin-proteasome system (279); Protein homeostasis > autophagy (35); Protein homeostasis > proteolysis (177); Protein homeostasis > protein repair (1)

Protein homeostasis > protein quality control (57):
- Mapoly0001s0499
- Mapoly0002s0217
- Mapoly0003s0020
- Mapoly0005s0017
- Mapoly0006s0141
- Mapoly0010s0002
- Mapoly0010s0141
- Mapoly0010s0142
- Mapoly0010s0143
- Mapoly0010s0144
- Mapoly0010s0145
- Mapoly0011s0125
- Mapoly0013s0060
- Mapoly0013s0141
- Mapoly0014s0158
- Mapoly0015s0120
- Mapoly0016s0078
- Mapoly0020s0120
- Mapoly0022s0113
- Mapoly0030s0106
- Mapoly0031s0145
- Mapoly0037s0140
- Mapoly0038s0070
- Mapoly0043s0120
- Mapoly0045s0028
- Mapoly0045s0083
- Mapoly0045s0084
- Mapoly0055s0055
- Mapoly0056s0101
- Mapoly0058s0025
- Mapoly0067s0028
- Mapoly0070s0083
- Mapoly0071s0016
- Mapoly0078s0038
- Mapoly0088s0065
- Mapoly0110s0006
- Mapoly0110s0012
- Mapoly0111s0025
- Mapoly0113s0031
- Mapoly0114s0007
- Mapoly0114s0016
- Mapoly0115s0018
- Mapoly0115s0071
- Mapoly0124s0025
- Mapoly0126s0019
- Mapoly0130s0038
- Mapoly0141s0005
- Mapoly0141s0033
- Mapoly0144s0025
- Mapoly0146s0027
- Mapoly0147s0018
- Mapoly0156s0022
- Mapoly0164s0013
- Mapoly0173s0011
- Mapoly0181s0002
- Mapoly0181s0015
- Mapoly0184s0019

Protein homeostasis > ubiquitin-proteasome system (279):
Mapoly0001s0009, Mapoly0001s0018, Mapoly0001s0138, Mapoly0001s0157, Mapoly0001s0291, Mapoly0001s0307, Mapoly0001s0353, Mapoly0002s0144, Mapoly0002s0161, Mapoly0002s0200, Mapoly0002s0227, Mapoly0002s0236, Mapoly0002s0237, Mapoly0002s0249, Mapoly0002s0308, Mapoly0003s0037, Mapoly0003s0114, Mapoly0003s0116, Mapoly0003s0311, Mapoly0004s0029, Mapoly0004s0033, Mapoly0004s0051, Mapoly0004s0060, Mapoly0004s0129, Mapoly0004s0131,
Mapoly0004s0157, Mapoly0004s0201, Mapoly0004s0252, Mapoly0004s0306, Mapoly0005s0052, Mapoly0005s0094, Mapoly0005s0095, Mapoly0005s0175, Mapoly0005s0178, Mapoly0005s0216, Mapoly0005s0248, Mapoly0005s0254, Mapoly0005s0266, Mapoly0006s0066, Mapoly0006s0112, Mapoly0006s0136, Mapoly0006s0173, Mapoly0006s0194, Mapoly0006s0223, Mapoly0006s0307, Mapoly0007s0013, Mapoly0007s0036, Mapoly0007s0143, Mapoly0007s0290, Mapoly0008s0026,
Mapoly0008s0036, Mapoly0008s0139, Mapoly0008s0153, Mapoly0008s0154, Mapoly0008s0157, Mapoly0008s0182, Mapoly0008s0273, Mapoly0009s0037, Mapoly0009s0069, Mapoly0009s0112, Mapoly0009s0167, Mapoly0009s0221, Mapoly0010s0017, Mapoly0010s0070, Mapoly0010s0090, Mapoly0010s0173, Mapoly0011s0124, Mapoly0011s0187, Mapoly0011s0201, Mapoly0012s0095, Mapoly0012s0104, Mapoly0013s0005, Mapoly0013s0075, Mapoly0013s0077, Mapoly0013s0107,
Mapoly0014s0053, Mapoly0014s0075, Mapoly0014s0078, Mapoly0014s0216, Mapoly0015s0013, Mapoly0015s0043, Mapoly0015s0108, Mapoly0015s0126, Mapoly0015s0157, Mapoly0016s0041, Mapoly0018s0021, Mapoly0019s0015, Mapoly0019s0159, Mapoly0020s0022, Mapoly0020s0160, Mapoly0021s0012, Mapoly0021s0064, Mapoly0021s0071, Mapoly0021s0078, Mapoly0021s0088, Mapoly0021s0092, Mapoly0021s0149, Mapoly0023s0134, Mapoly0023s0151, Mapoly0024s0072,
Mapoly0025s0054, Mapoly0026s0081, Mapoly0026s0136, Mapoly0028s0043, Mapoly0028s0055, Mapoly0028s0067, Mapoly0028s0069, Mapoly0028s0070, Mapoly0028s0083, Mapoly0029s0002, Mapoly0029s0003, Mapoly0030s0110, Mapoly0030s0130, Mapoly0031s0068, Mapoly0031s0114, Mapoly0031s0139, Mapoly0032s0081, Mapoly0033s0017, Mapoly0034s0048, Mapoly0034s0106, Mapoly0034s0121, Mapoly0035s0029, Mapoly0035s0133, Mapoly0036s0010, Mapoly0036s0096,
Mapoly0036s0132, Mapoly0036s0154, Mapoly0037s0024, Mapoly0037s0051, Mapoly0037s0107, Mapoly0038s0068, Mapoly0038s0100, Mapoly0039s0011, Mapoly0041s0006, Mapoly0041s0074, Mapoly0042s0028, Mapoly0043s0127, Mapoly0044s0014, Mapoly0044s0041, Mapoly0044s0131, Mapoly0046s0020, Mapoly0046s0024, Mapoly0048s0067, Mapoly0050s0129, Mapoly0051s0047, Mapoly0051s0064, Mapoly0051s0067, Mapoly0052s0023, Mapoly0052s0078, Mapoly0053s0037,
Mapoly0053s0095, Mapoly0054s0064, Mapoly0056s0045, Mapoly0057s0068, Mapoly0058s0100, Mapoly0058s0118, Mapoly0058s0120, Mapoly0059s0051, Mapoly0059s0079, Mapoly0060s0062, Mapoly0061s0046, Mapoly0062s0003, Mapoly0062s0037, Mapoly0063s0071, Mapoly0063s0084, Mapoly0064s0045, Mapoly0064s0092, Mapoly0064s0101, Mapoly0065s0003, Mapoly0065s0055, Mapoly0065s0060, Mapoly0065s0073, Mapoly0065s0096, Mapoly0066s0041, Mapoly0066s0083,
Mapoly0067s0019, Mapoly0067s0057, Mapoly0070s0038, Mapoly0070s0050, Mapoly0070s0081, Mapoly0071s0017, Mapoly0071s0122, Mapoly0072s0034, Mapoly0072s0095, Mapoly0073s0013, Mapoly0074s0046, Mapoly0074s0071, Mapoly0075s0067, Mapoly0076s0086, Mapoly0077s0013, Mapoly0078s0021, Mapoly0079s0072, Mapoly0080s0025, Mapoly0080s0026, Mapoly0080s0084, Mapoly0081s0039, Mapoly0082s0015, Mapoly0082s0047, Mapoly0083s0033, Mapoly0084s0054,
Mapoly0085s0078, Mapoly0086s0017, Mapoly0086s0036, Mapoly0087s0073, Mapoly0088s0076, Mapoly0088s0080, Mapoly0090s0059, Mapoly0091s0055, Mapoly0092s0051, Mapoly0093s0006, Mapoly0093s0076, Mapoly0093s0082, Mapoly0094s0010, Mapoly0096s0020, Mapoly0096s0048, Mapoly0100s0059, Mapoly0101s0027, Mapoly0103s0047, Mapoly0105s0022, Mapoly0106s0019, Mapoly0106s0038, Mapoly0111s0008, Mapoly0111s0022, Mapoly0112s0013, Mapoly0113s0005,
Mapoly0115s0013, Mapoly0115s0019, Mapoly0115s0025, Mapoly0115s0056, Mapoly0116s0006, Mapoly0117s0025, Mapoly0118s0020, Mapoly0119s0054, Mapoly0122s0005, Mapoly0123s0014, Mapoly0123s0038, Mapoly0124s0022, Mapoly0127s0049, Mapoly0131s0025, Mapoly0133s0039, Mapoly0134s0030, Mapoly0136s0010, Mapoly0136s0015, Mapoly0137s0025, Mapoly0138s0042, Mapoly0139s0018, Mapoly0140s0005, Mapoly0140s0024, Mapoly0141s0003, Mapoly0142s0022,
Mapoly0143s0030, Mapoly0143s0037, Mapoly0146s0008, Mapoly0148s0003, Mapoly0148s0018, Mapoly0149s0015, Mapoly0149s0027, Mapoly0151s0012, Mapoly0151s0032, Mapoly0151s0035, Mapoly0151s0043, Mapoly0159s0011, Mapoly0160s0017, Mapoly0161s0018, Mapoly0163s0010, Mapoly0170s0030, Mapoly0170s0034, Mapoly0170s0038, Mapoly0173s0007, Mapoly0179s0020, Mapoly0182s0010, Mapoly0187s0012, Mapoly0197s0012, Mapoly0252s0001, Mapoly0259s0001,
Mapoly3064s0001, MapolyY_A0004, MapolyY_A0053, MapolyY_B0002

Protein homeostasis > autophagy (35):
- Mapoly0002s0314
- Mapoly0102s0055
- Mapoly0038s0067
- Mapoly0011s0084
- Mapoly0001s0033
- Mapoly0027s0034
- Mapoly0005s0065
- Mapoly0039s0051
- Mapoly0006s0048
- Mapoly0039s0049
- Mapoly0003s0208
- Mapoly0103s0077
- Mapoly0151s0018
- Mapoly0024s0071
- Mapoly0002s0158
- Mapoly0025s0134
- Mapoly0001s0494
- Mapoly0019s0054
- Mapoly0041s0089
- Mapoly0100s0042
- Mapoly0027s0044
- Mapoly0095s0003
- Mapoly0003s0185
- Mapoly0022s0094
- Mapoly0011s0172
- Mapoly0153s0038
- Mapoly0173s0024
- Mapoly0001s0364
- Mapoly0009s0063
- Mapoly0091s0016
- Mapoly0074s0075
- Mapoly0022s0025
- Mapoly0039s0050
- Mapoly0002s0148
- Mapoly0015s0071

Protein homeostasis > proteolysis (177):
Mapoly0001s0023, Mapoly0001s0318, Mapoly0001s0346, Mapoly0001s0355, Mapoly0001s0471, Mapoly0001s0530, Mapoly0001s0567, Mapoly0002s0201, Mapoly0002s0277, Mapoly0002s0296, Mapoly0002s0303, Mapoly0003s0018, Mapoly0003s0078, Mapoly0003s0166, Mapoly0003s0250, Mapoly0003s0272, Mapoly0003s0306, Mapoly0005s0061, Mapoly0005s0101, Mapoly0006s0256, Mapoly0006s0257, Mapoly0007s0115, Mapoly0007s0135, Mapoly0007s0192, Mapoly0007s0251,
Mapoly0007s0285, Mapoly0008s0001, Mapoly0008s0045, Mapoly0008s0093, Mapoly0008s0258, Mapoly0009s0031, Mapoly0009s0058, Mapoly0009s0117, Mapoly0009s0208, Mapoly0011s0028, Mapoly0013s0084, Mapoly0013s0165, Mapoly0014s0171, Mapoly0015s0018, Mapoly0015s0138, Mapoly0015s0188, Mapoly0016s0076, Mapoly0016s0077, Mapoly0019s0016, Mapoly0021s0007, Mapoly0021s0045, Mapoly0022s0024, Mapoly0022s0048, Mapoly0022s0070, Mapoly0022s0071,
Mapoly0022s0073, Mapoly0022s0075, Mapoly0022s0078, Mapoly0022s0178, Mapoly0023s0004, Mapoly0023s0107, Mapoly0024s0057, Mapoly0024s0090, Mapoly0025s0006, Mapoly0026s0074, Mapoly0026s0090, Mapoly0026s0110, Mapoly0029s0062, Mapoly0029s0102, Mapoly0029s0118, Mapoly0029s0148, Mapoly0030s0021, Mapoly0031s0044, Mapoly0032s0066, Mapoly0032s0164, Mapoly0033s0112, Mapoly0037s0132, Mapoly0040s0040, Mapoly0040s0090, Mapoly0040s0125,
Mapoly0041s0035, Mapoly0042s0035, Mapoly0045s0032, Mapoly0045s0063, Mapoly0045s0140, Mapoly0045s0148, Mapoly0047s0075, Mapoly0047s0084, Mapoly0049s0016, Mapoly0050s0081, Mapoly0051s0047, Mapoly0053s0099, Mapoly0055s0016, Mapoly0055s0124, Mapoly0056s0031, Mapoly0058s0002, Mapoly0059s0084, Mapoly0060s0097, Mapoly0060s0098, Mapoly0060s0111, Mapoly0061s0015, Mapoly0061s0084, Mapoly0065s0002, Mapoly0066s0031, Mapoly0066s0088,
Mapoly0068s0048, Mapoly0069s0029, Mapoly0070s0014, Mapoly0071s0064, Mapoly0074s0079, Mapoly0076s0091, Mapoly0080s0066, Mapoly0082s0091, Mapoly0083s0026, Mapoly0084s0065, Mapoly0084s0066, Mapoly0085s0017, Mapoly0085s0045, Mapoly0086s0011, Mapoly0086s0048, Mapoly0087s0023, Mapoly0090s0082, Mapoly0091s0025, Mapoly0093s0033, Mapoly0096s0032, Mapoly0097s0046, Mapoly0097s0088, Mapoly0098s0026, Mapoly0100s0045, Mapoly0102s0019,
Mapoly0103s0049, Mapoly0105s0038, Mapoly0108s0063, Mapoly0109s0030, Mapoly0113s0004, Mapoly0117s0049, Mapoly0118s0005, Mapoly0120s0058, Mapoly0122s0009, Mapoly0123s0028, Mapoly0135s0002, Mapoly0135s0003, Mapoly0136s0006, Mapoly0136s0028, Mapoly0137s0031, Mapoly0140s0036, Mapoly0140s0037, Mapoly0143s0038, Mapoly0143s0039, Mapoly0144s0004, Mapoly0145s0027, Mapoly0148s0031, Mapoly0151s0045, Mapoly0155s0018, Mapoly0159s0023,
Mapoly0161s0004, Mapoly0165s0020, Mapoly0168s0005, Mapoly0169s0021, Mapoly0169s0024, Mapoly0170s0029, Mapoly0174s0005, Mapoly0177s0021, Mapoly0185s0023, Mapoly0185s0028, Mapoly0185s0030, Mapoly0185s0031, Mapoly0185s0032, Mapoly0213s0011, Mapoly0229s0009, Mapoly0252s0003, Mapoly0271s0001, Mapoly0294s0002, Mapoly0316s0001, Mapoly0316s0004, Mapoly0336s0001, Mapoly0448s0001, Mapoly0888s0001, Mapoly1163s0001, Mapoly2048s0001,
Mapoly2280s0001, MapolyY_B0048

Protein homeostasis > protein repair (1):
Mapoly0191s0007
